A KEGG organism pathway
Organism: Nocardiopsis dassonvillei (Prokaryotes > Bacteria > Actinomycetota > Nocardiopsis)
Projected from a reference pathway through KEGG orthologs, so not all of it need apply to this organism.

## Reaction sequence 1
1. UDP => dUDP. dUDP + Thioredoxin disulfide + H2O <=> Thioredoxin + UDP (R02018, EC 1.17.4.1). Catalysed by ribonucleoside-diphosphate reductase alpha chain: Ndas_3326, Ndas_4610; ribonucleoside-diphosphate reductase beta chain: Ndas_4192, Ndas_4609.
2. dUDP <=> dUTP. ATP + dUDP <=> ADP + dUTP (R02331, EC 2.7.4.6). Catalysed by nucleoside-diphosphate kinase: Ndas_3389.
3. dUTP => dUMP. dUTP + H2O <=> dUMP + Diphosphate (R02100, EC 3.6.1.23). Catalysed by dUTP diphosphatase: Ndas_2880.
4. dUMP => dTMP. 5,10-Methylenetetrahydrofolate + dUMP + NADPH + H+ <=> Tetrahydrofolate + dTMP + NADP+ (R06613, EC 2.1.1.148). Catalysed by thymidylate synthase (FAD): Ndas_1441.
5. dTMP => dTDP. ATP + dTMP <=> ADP + dTDP (R02094, EC 2.7.4.9). Catalysed by dTMP kinase: Ndas_4954.
6. dTDP <=> dTTP. ATP + dTDP <=> ADP + dTTP (R02093, EC 2.7.4.6). Catalysed by nucleoside-diphosphate kinase: Ndas_3389.

## Reaction sequence 2
1. UMP <=> UDP. ATP + UMP <=> ADP + UDP (R00158, EC 2.7.4.22). Catalysed by uridylate kinase: Ndas_0240.
2. UDP <=> UTP. ATP + UDP <=> ADP + UTP (R00156, EC 2.7.4.6). Catalysed by nucleoside-diphosphate kinase: Ndas_3389.
3. UTP => CTP. ATP + UTP + Ammonia <=> ADP + Orthophosphate + CTP (R00571, EC 6.3.4.2). Catalysed by CTP synthase: Ndas_0969. Alternatively: ATP + UTP + L-Glutamine + H2O <=> ADP + Orthophosphate + CTP + L-Glutamate (R00573, EC 6.3.4.2). Catalysed by CTP synthase: Ndas_0969.
4. CTP <=> CDP. ATP + CDP <=> ADP + CTP (R00570, EC 2.7.4.6). Catalysed by nucleoside-diphosphate kinase: Ndas_3389.

## Reaction sequence 3
1. ADP => dADP. dADP + Thioredoxin disulfide + H2O <=> Thioredoxin + ADP (R02017, EC 1.17.4.1). Catalysed by ribonucleoside-diphosphate reductase alpha chain: Ndas_3326, Ndas_4610; ribonucleoside-diphosphate reductase beta chain: Ndas_4192, Ndas_4609.
2. dADP => dATP. ATP + dADP <=> ADP + dATP (R01137, EC 2.7.4.6). Catalysed by nucleoside-diphosphate kinase: Ndas_3389.
3. New starting compound: GDP => dGDP. dGDP + Thioredoxin disulfide + H2O <=> GDP + Thioredoxin (R02019, EC 1.17.4.1). Catalysed by ribonucleoside-diphosphate reductase alpha chain: Ndas_3326, Ndas_4610; ribonucleoside-diphosphate reductase beta chain: Ndas_4192, Ndas_4609.
4. dGDP => dGTP. ATP + dGDP <=> ADP + dGTP (R01857, EC 2.7.4.6). Catalysed by nucleoside-diphosphate kinase: Ndas_3389.
5. New starting compound: CDP => dCDP. dCDP + Thioredoxin disulfide + H2O <=> Thioredoxin + CDP (R02024, EC 1.17.4.1). Catalysed by ribonucleoside-diphosphate reductase alpha chain: Ndas_3326, Ndas_4610; ribonucleoside-diphosphate reductase beta chain: Ndas_4192, Ndas_4609.
6. dCDP <=> dCTP. ATP + dCDP <=> ADP + dCTP (R02326, EC 2.7.4.6). Catalysed by nucleoside-diphosphate kinase: Ndas_3389.
7. New starting compound: UDP => dUDP. Reaction R02018 (Ndas_3326, Ndas_4610, Ndas_4192, Ndas_4609), as in step 1 of reaction sequence 1.
8. dUDP <=> dUTP. Reaction R02331 (Ndas_3389), as in step 2 of reaction sequence 1.

## Reaction sequence 4
1. L-Glutamine => Carbamoyl phosphate. 2 ATP + L-Glutamine + HCO3- + H2O <=> 2 ADP + Orthophosphate + L-Glutamate + Carbamoyl phosphate (R00575, EC 6.3.5.5). Catalysed by carbamoyl-phosphate synthase large subunit: Ndas_3102, Ndas_3289; carbamoyl-phosphate synthase small subunit: Ndas_3103.
2. Carbamoyl phosphate => N-Carbamoyl-L-aspartate. Carbamoyl phosphate + L-Aspartate <=> Orthophosphate + N-Carbamoyl-L-aspartate (R01397, EC 2.1.3.2). Catalysed by aspartate carbamoyltransferase catalytic subunit: Ndas_3105.
3. N-Carbamoyl-L-aspartate <=> (S)-Dihydroorotate. (S)-Dihydroorotate + H2O <=> N-Carbamoyl-L-aspartate (R01993, EC 3.5.2.3). Catalysed by dihydroorotase: Ndas_3104.
4. (S)-Dihydroorotate <=> Orotate. (S)-Dihydroorotate + Quinone <=> Orotate + Hydroquinone (R01868, EC 1.3.5.2). Catalysed by dihydroorotate dehydrogenase: Ndas_0799. Alternatively: (S)-Dihydroorotate + NAD+ <=> Orotate + H+ + NADH (R01869, EC 1.3.1.14). Catalysed by dihydroorotate dehydrogenase electron transfer subunit: Ndas_3101; dihydroorotate dehydrogenase (NAD+) catalytic subunit: Ndas_3100.
5. Orotate + 5-Phospho-alpha-D-ribose 1-diphosphate <=> Orotidine 5'-phosphate. Orotidine 5'-phosphate + Diphosphate <=> Orotate + 5-Phospho-alpha-D-ribose 1-diphosphate (R01870, EC 2.4.2.10). Catalysed by orotate phosphoribosyltransferase: Ndas_4631.
6. Orotidine 5'-phosphate => UMP. Orotidine 5'-phosphate <=> UMP + CO2 (R00965, EC 4.1.1.23). Catalysed by orotidine-5'-phosphate decarboxylase: Ndas_3099.

## Reaction sequence 5 (genes listed for only part of it)
1. Uracil <=> 5,6-Dihydrouracil. Reaction R00978 or R00977. No gene is listed for this step.
2. 5,6-Dihydrouracil <=> 3-Ureidopropionate. 5,6-Dihydrouracil + H2O <=> 3-Ureidopropionate (R02269, EC 3.5.2.2). Catalysed by dihydropyrimidinase: Ndas_5170.
3. 3-Ureidopropionate => beta-Alanine. 3-Ureidopropionate + H2O <=> beta-Alanine + CO2 + Ammonia (R00905, EC 3.5.1.6). Catalysed by beta-ureidopropionase: Ndas_5171; beta-ureidopropionase / N-carbamoyl-L-amino-acid hydrolase: Ndas_1015, Ndas_2999.
4. New starting compound: Thymine <=> (R)-5,6-Dihydrothymine. Reaction R01415 or R11026. No gene is listed for this step.
5. (R)-5,6-Dihydrothymine <=> (R)-3-Ureidoisobutyrate. (R)-5,6-Dihydrothymine + H2O <=> (R)-3-Ureidoisobutyrate (R03055, EC 3.5.2.2). Catalysed by dihydropyrimidinase: Ndas_5170.
6. (R)-3-Ureidoisobutyrate => (R)-3-Amino-2-methylpropanoate. (R)-3-Ureidoisobutyrate + H2O <=> (R)-3-Amino-2-methylpropanoate + CO2 + Ammonia (R04666, EC 3.5.1.6). Catalysed by beta-ureidopropionase: Ndas_5171; beta-ureidopropionase / N-carbamoyl-L-amino-acid hydrolase: Ndas_1015, Ndas_2999.

## Further reactions
- Uracil => (Z)-3-Ureidoacrylate peracid. Uracil + Reduced FMN + Oxygen <=> (Z)-3-Ureidoacrylate peracid + FMN (R09936, EC 1.14.99.46). Catalysed by pyrimidine oxygenase: Ndas_4506.
- 3-Oxopropanoate => 3-Hydroxypropanoate. 3-Hydroxypropanoate + NADP+ <=> 3-Oxopropanoate + NADPH + H+ (R09289, EC 1.1.1.-). Catalysed by 3-hydroxypropanoate dehydrogenase: Ndas_3854.
- Uracil => UMP. UMP + Diphosphate <=> Uracil + 5-Phospho-alpha-D-ribose 1-diphosphate (R00966, EC 2.4.2.9). Catalysed by uracil phosphoribosyltransferase: Ndas_4832; pyrimidine operon attenuation protein / uracil phosphoribosyltransferase: Ndas_3106.
- UMP => Uridine. UMP + H2O <=> Uridine + Orthophosphate (R00963, EC 3.1.3.5). Catalysed by 5'-nucleotidase: Ndas_3844; 5'-nucleotidase: Ndas_2757.
- dUMP => dUDP. ATP + dUMP <=> ADP + dUDP (R02098, EC 2.7.4.9). Catalysed by dTMP kinase: Ndas_4954.
- dUMP => Deoxyuridine. dUMP + H2O <=> Deoxyuridine + Orthophosphate (R02102, EC 3.1.3.5). Catalysed by 5'-nucleotidase: Ndas_3844; 5'-nucleotidase: Ndas_2757.
- Deoxyuridine => dUMP. ATP + Deoxyuridine <=> ADP + dUMP (R02099, EC 2.7.1.21). Catalysed by thymidine kinase: Ndas_0149.
- Deoxyuridine <=> Uracil. Deoxyuridine + Orthophosphate <=> Uracil + 2-Deoxy-D-ribose 1-phosphate (R02484, EC 2.4.2.4). Catalysed by thymidine phosphorylase: Ndas_3234.
- dTMP => Thymidine. dTMP + H2O <=> Thymidine + Orthophosphate (R01569, EC 3.1.3.5). Catalysed by 5'-nucleotidase: Ndas_3844; 5'-nucleotidase: Ndas_2757.
- Thymidine => dTMP. ATP + Thymidine <=> ADP + dTMP (R01567, EC 2.7.1.21). Catalysed by thymidine kinase: Ndas_0149.
- Thymidine <=> Thymine + 2-Deoxy-D-ribose 1-phosphate. Thymidine + Orthophosphate <=> Thymine + 2-Deoxy-D-ribose 1-phosphate (R01570, EC 2.4.2.4). Catalysed by thymidine phosphorylase: Ndas_3234.
- CMP => Cytidine. CMP + H2O <=> Cytidine + Orthophosphate (R00511, EC 3.1.3.5). Catalysed by 5'-nucleotidase: Ndas_3844; 5'-nucleotidase: Ndas_2757.
- CMP <=> CDP. ATP + CMP <=> ADP + CDP (R00512, EC 2.7.4.25). Catalysed by CMP/dCMP kinase: Ndas_0979.
- dCMP => Deoxycytidine. dCMP + H2O <=> Deoxycytidine + Orthophosphate (R01664, EC 3.1.3.5). Catalysed by 5'-nucleotidase: Ndas_3844; 5'-nucleotidase: Ndas_2757.
- dCMP <=> dCDP. ATP + dCMP <=> ADP + dCDP (R01665, EC 2.7.4.25). Catalysed by CMP/dCMP kinase: Ndas_0979.
- 2'-Deoxy-5-hydroxymethylcytidine-5'-diphosphate => 2'-Deoxy-5-hydroxymethylcytidine-5'-triphosphate. 2'-Deoxy-5-hydroxymethylcytidine-5'-diphosphate + ATP <=> 2'-Deoxy-5-hydroxymethylcytidine-5'-triphosphate + ADP (R00139, EC 2.7.4.6). Catalysed by nucleoside-diphosphate kinase: Ndas_3389.
- Deoxycytidine => Deoxyuridine. Deoxycytidine + H2O <=> Deoxyuridine + Ammonia (R02485, EC 3.5.4.5). Catalysed by cytidine deaminase: Ndas_3235.
- dCTP => dUTP. dCTP + H2O <=> dUTP + Ammonia (R02325, EC 3.5.4.13). Catalysed by dCTP deaminase: Ndas_4541.
- Cytidine => Uridine. Cytidine + H2O <=> Uridine + Ammonia (R01878, EC 3.5.4.5). Catalysed by cytidine deaminase: Ndas_3235.

## Compounds on the reference map, across all species
UDP; DNA; RNA; CMP; CTP; L-Glutamine; UTP; Urea; beta-Alanine; UMP; Uracil; CDP; 5-Phospho-alpha-D-ribose 1-diphosphate; Carbamoyl phosphate; Thymine; Thymidine; 3-Oxopropanoate; dCMP; Orotate; Uridine; (S)-Dihydroorotate; dTDP; dTMP; dUMP; Cytosine; Malonate; 5,6-Dihydrouracil; N-Carbamoyl-L-aspartate; dCTP; dTTP; dUTP; Cytidine; Deoxyuridine; 2-Deoxy-D-ribose 1-phosphate; dCDP; Barbiturate; Deoxycytidine; 3',5'-Cyclic CMP; 3-Hydroxypropanoate; Orotidine 5'-phosphate; Pseudouridine 5'-phosphate; (R)-3-Amino-2-methylpropanoate; dUDP; 3'-UMP; Carbamate; Pseudouridine; Methylmalonate; 2',3'-Cyclic CMP; 2',3'-Cyclic UMP; 5-Methylcytosine; 3-Ureidopropionate; 5-Hydroxymethyldeoxycytidylate; 5-Methylbarbiturate; 3'-CMP; P1,P4-Bis(5'-uridyl) tetraphosphate; 2'-Deoxy-5-hydroxymethylcytidine-5'-diphosphate; 2'-Deoxy-5-hydroxymethylcytidine-5'-triphosphate; 3-Oxo-3-ureidopropanoate; (Z)-3-Ureidoacrylate peracid; (Z)-3-Peroxyaminoacrylate; Aminoacrylate; Ureidoacrylate; 3-Oxo-3-ureidoisobutyrate; (R)-5,6-Dihydrothymine; (R)-3-Ureidoisobutyrate; 3',5'-Cyclic UMP

This pathway is Pyrimidine metabolism - Nocardiopsis dassonvillei.
KEGG pathway nda00240
Class: Metabolism > Nucleotide metabolism

## Modules complete in this genome
- Pyrimidine ribonucleotide biosynthesis, UMP => UDP/UTP,CDP/CTP (M00052)
- Deoxyribonucleotide biosynthesis, ADP/GDP/CDP/UDP => dATP/dGTP/dCTP/dUTP (M00053)
- Pyrimidine deoxyribonucleotide biosynthesis, UDP => dTTP (M00938)

## Related pathways
- Pentose phosphate pathway; Arginine biosynthesis; Alanine, aspartate and glutamate metabolism; Valine, leucine and isoleucine degradation; beta-Alanine metabolism
